Clusters of the STRING functional association network
Organism: Leptospira interrogans serovar Lai str. 56601

Mixed, incl. HDIG domain, and Core-binding (CB) domain: LA_0504, LB_122, aroK, LB_124, TraB
Mixed, incl. Adenylyl cyclase class-3/4/guanylyl cyclase, and Cyclic nucleotide-binding domain: LA_0027, trmB, LA_0141, LA_0142, LA_0143, LA_0147, LA_0148, LA_0201, LA_0202, LA_0288, crp-2, LA_0310, LA_0311, LA_0312, LA_0313a, cyaA, LA_0978, LA_0979, cyaA-2, LA_1071, LA_1217, glpG-4, LA_1220, LA_1225, LA_1226, LA_1334, aarF, lspA, crp-3, perM, cyaA-4, LA_1533, LA_2118, crp-4, cyaA-5, abgB, cyaA-6, LA_2835, LA_2836, cyaA-7, cyaA-8, spoT, cyaA-9, LA_3286, add, LA_3843, LA_4008, crp-6, CyaA17, LB_116, bcp-2, CyaA18, LB_119, LB_120, LB_121
Mixed, incl. Adenylyl cyclase class-3/4/guanylyl cyclase, and Cyclic nucleotide-binding domain: LA_0027, trmB, LA_0141, LA_0142, LA_0143, LA_0147, LA_0148, LA_0201, LA_0202, LA_0288, crp-2, LA_0310, LA_0311, LA_0312, LA_0313a, cyaA, LA_0978, LA_0979, cyaA-2, LA_1071, LA_1217, glpG-4, LA_1220, LA_1225, LA_1226, LA_1334, aarF, lspA, crp-3, perM, cyaA-4, LA_1533, LA_2118, crp-4, cyaA-5, abgB, cyaA-6, LA_2835, LA_2836, cyaA-7, cyaA-8, spoT, cyaA-9, LA_3286, add, LA_3843, LA_4008, crp-6, CyaA17
Mixed, incl. Adenylyl cyclase class-3/4/guanylyl cyclase, and Cyclic nucleotide-binding domain: LA_0027, trmB, LA_0141, LA_0142, LA_0143, LA_0147, LA_0148, LA_0201, LA_0202, LA_0288, crp-2, LA_0310, LA_0311, LA_0312, LA_0313a, cyaA, LA_0978, LA_0979, cyaA-2, LA_1071, LA_1334, aarF, lspA, crp-3, perM, cyaA-4, LA_1533, LA_2118, crp-4, cyaA-5, abgB, cyaA-6, LA_2835, LA_2836, cyaA-7, cyaA-8, spoT, cyaA-9, LA_3286, add, LA_3843, LA_4008, crp-6, CyaA17
Mixed, incl. Adenylyl cyclase class-3/4/guanylyl cyclase, and Cyclic nucleotide-binding domain: LA_0027, LA_0147, LA_0148, LA_0288, crp-2, LA_0310, LA_0311, LA_0312, LA_0313a, cyaA, cyaA-2, LA_1071, LA_1334, aarF, lspA, crp-3, perM, cyaA-4, LA_2118, crp-4, cyaA-5, cyaA-6, LA_2835, LA_2836, cyaA-7, cyaA-8, spoT, cyaA-9, LA_3286, add, LA_3843, LA_4008, crp-6, CyaA17
Adenylyl cyclase class-3/4/guanylyl cyclase, and Cyclic nucleotide-binding domain: LA_0027, LA_0147, LA_0148, LA_0288, crp-2, LA_0310, LA_0311, LA_0312, LA_0313a, cyaA, cyaA-2, LA_1071, cyaA-4, LA_2118, crp-4, cyaA-5, cyaA-6, LA_2835, LA_2836, cyaA-7, cyaA-8, spoT, cyaA-9, LA_3286, add, LA_3843, LA_4008, crp-6, CyaA17
Adenylyl cyclase class-3/4/guanylyl cyclase, and Cyclic nucleotide-binding domain: LA_0027, LA_0288, crp-2, LA_0310, LA_0311, LA_0312, LA_0313a, cyaA, cyaA-2, LA_1071, cyaA-4, LA_2118, crp-4, cyaA-5, cyaA-7, cyaA-8, spoT, cyaA-9, LA_3286, add, LA_3843, LA_4008, crp-6, CyaA17
Adenylyl cyclase class-3/4/guanylyl cyclase, and Adenosine deaminase: LA_0027, LA_0288, cyaA, cyaA-4, LA_2118, crp-4, cyaA-5, cyaA-7, cyaA-8, spoT, cyaA-9, LA_3286, add, LA_3843, LA_4008, crp-6, CyaA17
Adenylyl cyclase class-3/4/guanylyl cyclase: LA_0027, LA_0288, cyaA, cyaA-4, cyaA-5, cyaA-8, spoT, cyaA-9, LA_4008, CyaA17
Adenylyl cyclase class-4/guanylyl cyclase, conserved site, and AAA ATPase domain: LA_0027, cyaA, cyaA-4, cyaA-8, LA_4008
Mixed, incl. Tetratricopeptide repeat, and Amidohydrolase-related: crp-2, LA_0310, LA_0311, LA_0312, LA_0313a
Mixed, incl. AI-2E family transporter, and ABC1 atypical kinase-like domain: LA_1334, aarF, lspA, crp-3, perM
Mixed, incl. Vesicle, and Peptidase M20: LA_0201, LA_0202, LA_0978, LA_0979, LA_1533, abgB
Mixed, incl. Acetyltransferase (GNAT) domain, and Rhomboid family: LA_1217, glpG-4, LA_1220, LA_1225, LA_1226
Mixed, incl. Peroxiredoxin, AhpC-type, and Ketone catabolic process: LB_116, bcp-2, CyaA18, LB_119, LB_120, LB_121
Mixed, incl. STAS domain, and Kinase activity: LA_1883, LA_1884, LA_1885, LA_1886, LA_1887
Mixed, incl. STAS domain, and Carbon-nitrogen hydrolase superfamily: LA_1326, LA_1327, LA_1328, LA_1329, LA_1330
Mixed, incl. DNA topoisomerase, type IIA-like domain superfamily, and Peptidase M14, carboxypeptidase A: LA_3816, LA_4181, LA_4182, LA_4184, LA_4185, LA_4187, LA_4188, LA_4189, LA_4191, gyrA-2, LA_4194, LA_4195
Mixed, incl. DNA topoisomerase, type IIA-like domain superfamily, and Protein serine kinase activity: LA_4187, LA_4188, LA_4189, LA_4191, gyrA-2, LA_4194, LA_4195
Mostly uncharacterized, incl. Poly A polymerase head domain, and Capsule organization: LA_0319, LA_0321, LA_0906, LA_0908, mgsA, pcnB, LA_1971, rnhA, LA_1973, bpt, LA_1975, LA_1977, LA_1978, LA_1979, LA_1981, LA_1982, LA_1984, mhpC, LA_2952, LA_2954, LA_2957, pcnB-2, LA_3795, LA_3796, LA_3797, LA_3798, LB_080
Mostly uncharacterized, incl. Poly A polymerase head domain, and Capsule organization: LA_0319, LA_0906, LA_0908, mgsA, pcnB, LA_1971, rnhA, LA_1973, bpt, LA_1975, LA_1977, LA_1978, LA_1979, LA_1981, LA_1982, LA_1984, mhpC, LA_2952, LA_2954, LA_2957, pcnB-2, LB_080
Mixed, incl. Poly A polymerase head domain, and Capsule organization: LA_0319, mgsA, pcnB, LA_1971, rnhA, LA_1973, bpt, LA_1975, LA_1977, LA_1978, LA_1979, LA_1981, LA_1982, LA_1984, pcnB-2, LB_080
Mixed, incl. Poly A polymerase head domain, and Cellular macromolecule catabolic process: mgsA, pcnB, LA_1971, rnhA, LA_1973, bpt, LA_1975, LA_1977, LA_1978, LA_1979, pcnB-2
Mixed, incl. Short chain dehydrogenase, and Leucyltransferase activity: bpt, LA_1975, LA_1977, LA_1978, LA_1979
Capsule organization, and Prenyltransferase: LA_0319, LA_1981, LA_1982, LA_1984, LB_080
Clp protease, and Clp ATPase, C-terminal: clpA, clpP, clpX, clpP-2, tig, clpS-2
Mixed, incl. ABC transporter-like, ATP-binding domain, and ABC-2 transporter: LA_0401, ccmA, LA_0403, LA_0404, ccmA-2, LA_0970, LA_1417, modF, LA_1725, LA_1726, LA_1727, LA_1823, LA_1824, LA_2108, LA_2109, bolA, bolA-2, LA_2113, ccmA-3, gloB, LA_2456, LA_2458, LA_2460, LA_2461, ccmA-4, LA_2463, LA_2464, LA_2465, ste14, LA_2878, LA_3128, uup-3, LA_3338, LA_3340, LA_3802, LA_4149, LA_4152, LA_4153, LA_4154, LA_4155, ccmA-6, LA_4157, LA_4158, LA_4160, LA_4285, LA_4286, LA_4287, ccmA-7, LA_4289, LA_4291, LA_4292
Mixed, incl. ABC transporter-like, ATP-binding domain, and ABC-2 transporter: LA_0401, ccmA, LA_0403, LA_0404, ccmA-2, LA_0970, LA_1417, LA_2108, LA_2109, bolA, bolA-2, LA_2113, ccmA-3, gloB, LA_2456, LA_2458, LA_2460, LA_2461, ccmA-4, LA_2463, LA_2464, LA_2465, ste14, LA_2878, LA_3128, uup-3, LA_3338, LA_3340, LA_3802, LA_4149, LA_4152, LA_4153, LA_4154, LA_4155, ccmA-6, LA_4157, LA_4158, LA_4160, LA_4285, LA_4286, LA_4287, ccmA-7, LA_4289, LA_4291, LA_4292
Mixed, incl. ATP-binding cassette (ABC) transporter complex, and ABC transporter-like, conserved site: LA_0401, ccmA, LA_0403, LA_0404, ccmA-2, LA_0970, LA_1417, LA_2108, LA_2109, bolA, bolA-2, LA_2113, ccmA-3, gloB, LA_3128, uup-3, LA_3338, LA_3340, LA_4285, LA_4286, LA_4287, ccmA-7, LA_4289, LA_4291, LA_4292
Mixed, incl. Pectin lyase fold, and ATP-binding cassette (ABC) transporter complex: LA_0401, ccmA, LA_0403, LA_0404, LA_3338, LA_3340, LA_4285, LA_4286, LA_4287, ccmA-7, LA_4289, LA_4291, LA_4292
Mixed, incl. ABC transporter, and ABC-2 transporter: LA_4287, ccmA-7, LA_4289, LA_4291, LA_4292
Mixed, incl. Pectin lyase fold, and HDOD domain: LA_0401, ccmA, LA_0403, LA_0404, LA_3338, LA_3340
Mixed, incl. BolA protein, and ABC-2 type transporter: ccmA-2, LA_0970, LA_1417, LA_2108, LA_2109, bolA, bolA-2, LA_2113, ccmA-3, gloB, LA_3128, uup-3
Mixed, incl. BolA protein, and ABC-2 type transporter: LA_2108, LA_2109, bolA, bolA-2, LA_2113, ccmA-3
Mixed, incl. ABC-2 family transporter protein, and Domain of unknown function (DUF4340): LA_2456, LA_2458, LA_2460, LA_2461, ccmA-4, LA_2463, LA_2464, LA_2465, ste14, LA_2878, LA_3802, LA_4149, LA_4152, LA_4153, LA_4154, LA_4155, ccmA-6, LA_4157, LA_4158, LA_4160
Mixed, incl. Methyltransferase domain 25, and ABC-2 family transporter protein: LA_2456, LA_2458, LA_2460, LA_2461, ccmA-4, LA_2463, LA_2464, LA_2465, ste14, LA_2878, LA_3802
Mixed, incl. ABC-2 family transporter protein, and Domain of unknown function (DUF4340): LA_2461, ccmA-4, LA_2463, LA_2464, LA_2465
Mixed, incl. ABC-2 family transporter protein, and Domain of unknown function (DUF4340): LA_4152, LA_4153, LA_4154, LA_4155, ccmA-6
Mixed, incl. HDIG domain, and ATP-binding cassette (ABC) transporter complex: modF, LA_1725, LA_1726, LA_1727, LA_1823, LA_1824
Mixed, incl. Von Willebrand factor A-like domain superfamily, and YebC-like: LA_0719, LA_0720, crcB, LB_050, LB_051, LB_052, LB_053, Vwa1, chlD, LB_056, BatD, LB_059, LB_307
